Fatty acid biosynthesis - Olleya aquimaris
KEGG pathway oaq00061
Organism: Olleya aquimaris (Prokaryotes > Bacteria > Bacteroidota > Olleya)
Projected from a reference pathway through KEGG orthologs, so not all of it need apply to this organism.
Class: Metabolism > Lipid metabolism

Fatty acid biosynthesis, elongation (module M00083, complete in this genome)
1. Acetyl-[acyl-carrier protein] + Malonyl-[acyl-carrier protein] => Acetoacetyl-[acp]. Acetyl-[acyl-carrier protein] + Malonyl-[acyl-carrier protein] <=> Acetoacetyl-[acp] + CO2 + Acyl-carrier protein (R04355, EC 2.3.1.179). Catalysed by 3-oxoacyl-[acyl-carrier-protein] synthase II: fabF (DZC78_09525).
2. Acetoacetyl-[acp] <=> (3R)-3-Hydroxybutanoyl-[acyl-carrier protein]. (3R)-3-Hydroxybutanoyl-[acyl-carrier protein] + NADP+ <=> Acetoacetyl-[acp] + NADPH + H+ (R04533, EC 1.1.1.100). Catalysed by 3-oxoacyl-[acyl-carrier protein] reductase: fabG (DZC78_01785), DZC78_06775, DZC78_07250, DZC78_13405, DZC78_15645.
3. (3R)-3-Hydroxybutanoyl-[acyl-carrier protein] <=> But-2-enoyl-[acyl-carrier protein]. (3R)-3-Hydroxybutanoyl-[acyl-carrier protein] <=> But-2-enoyl-[acyl-carrier protein] + H2O (R04428, EC 4.2.1.59). Catalysed by UDP-3-O-[3-hydroxymyristoyl] N-acetylglucosamine deacetylase / 3-hydroxyacyl-[acyl-carrier-protein] dehydratase: DZC78_01750.
4. But-2-enoyl-[acyl-carrier protein] <=> Butyryl-[acp]. Butyryl-[acp] + NAD+ <=> But-2-enoyl-[acyl-carrier protein] + NADH + H+ (R04429, EC 1.3.1.9). Catalysed by enoyl-[acyl-carrier protein] reductase I: DZC78_00120; enoyl-[acyl-carrier protein] reductase II: DZC78_05560. Alternatively: Butyryl-[acp] + NADP+ <=> But-2-enoyl-[acyl-carrier protein] + NADPH + H+ (R04430, EC 1.3.1.10). Catalysed by enoyl-[acyl-carrier protein] reductase I: DZC78_00120.
5. Butyryl-[acp] + Malonyl-[acyl-carrier protein] => 3-Oxohexanoyl-[acp]. Butyryl-[acp] + Malonyl-[acyl-carrier protein] <=> 3-Oxohexanoyl-[acp] + CO2 + Acyl-carrier protein (R04952, EC 2.3.1.179). Catalysed by 3-oxoacyl-[acyl-carrier-protein] synthase II: fabF.
6. 3-Oxohexanoyl-[acp] <=> (3R)-3-Hydroxyhexanoyl-[acyl-carrier protein]. (3R)-3-Hydroxyhexanoyl-[acyl-carrier protein] + NADP+ <=> 3-Oxohexanoyl-[acp] + NADPH + H+ (R04953, EC 1.1.1.100). Catalysed by 3-oxoacyl-[acyl-carrier protein] reductase: fabG, DZC78_06775, DZC78_07250, DZC78_13405, DZC78_15645.
7. (3R)-3-Hydroxyhexanoyl-[acyl-carrier protein] <=> trans-Hex-2-enoyl-[acp]. (3R)-3-Hydroxyhexanoyl-[acyl-carrier protein] <=> trans-Hex-2-enoyl-[acp] + H2O (R04954, EC 4.2.1.59). Catalysed by UDP-3-O-[3-hydroxymyristoyl] N-acetylglucosamine deacetylase / 3-hydroxyacyl-[acyl-carrier-protein] dehydratase: DZC78_01750.
8. trans-Hex-2-enoyl-[acp] <=> Hexanoyl-[acp]. Hexanoyl-[acp] + NAD+ <=> trans-Hex-2-enoyl-[acp] + NADH + H+ (R04955, EC 1.3.1.9). Catalysed by enoyl-[acyl-carrier protein] reductase I: DZC78_00120; enoyl-[acyl-carrier protein] reductase II: DZC78_05560. Alternatively: Hexanoyl-[acp] + NADP+ <=> trans-Hex-2-enoyl-[acp] + NADPH + H+ (R04956, EC 1.3.1.10). Catalysed by enoyl-[acyl-carrier protein] reductase I: DZC78_00120.
9. Hexanoyl-[acp] + Malonyl-[acyl-carrier protein] => 3-Oxooctanoyl-[acp]. Hexanoyl-[acp] + Malonyl-[acyl-carrier protein] <=> 3-Oxooctanoyl-[acp] + CO2 + Acyl-carrier protein (R04957, EC 2.3.1.179). Catalysed by 3-oxoacyl-[acyl-carrier-protein] synthase II: fabF.
10. 3-Oxooctanoyl-[acp] <=> (3R)-3-Hydroxyoctanoyl-[acyl-carrier protein]. (3R)-3-Hydroxyoctanoyl-[acyl-carrier protein] + NADP+ <=> 3-Oxooctanoyl-[acp] + NADPH + H+ (R04536, EC 1.1.1.100). Catalysed by 3-oxoacyl-[acyl-carrier protein] reductase: fabG, DZC78_06775, DZC78_07250, DZC78_13405, DZC78_15645.
11. (3R)-3-Hydroxyoctanoyl-[acyl-carrier protein] <=> trans-Oct-2-enoyl-[acp]. (3R)-3-Hydroxyoctanoyl-[acyl-carrier protein] <=> trans-Oct-2-enoyl-[acp] + H2O (R04537, EC 4.2.1.59). Catalysed by UDP-3-O-[3-hydroxymyristoyl] N-acetylglucosamine deacetylase / 3-hydroxyacyl-[acyl-carrier-protein] dehydratase: DZC78_01750.
12. trans-Oct-2-enoyl-[acp] <=> Octanoyl-[acp]. Octanoyl-[acp] + NAD+ <=> trans-Oct-2-enoyl-[acp] + NADH + H+ (R04958, EC 1.3.1.9). Catalysed by enoyl-[acyl-carrier protein] reductase I: DZC78_00120; enoyl-[acyl-carrier protein] reductase II: DZC78_05560. Alternatively: Octanoyl-[acp] + NADP+ <=> trans-Oct-2-enoyl-[acp] + NADPH + H+ (R04959, EC 1.3.1.10). Catalysed by enoyl-[acyl-carrier protein] reductase I: DZC78_00120.
13. Octanoyl-[acp] + Malonyl-[acyl-carrier protein] => 3-Oxodecanoyl-[acp]. Octanoyl-[acp] + Malonyl-[acyl-carrier protein] <=> 3-Oxodecanoyl-[acp] + CO2 + Acyl-carrier protein (R04960, EC 2.3.1.179). Catalysed by 3-oxoacyl-[acyl-carrier-protein] synthase II: fabF.
14. 3-Oxodecanoyl-[acp] <=> (3R)-3-Hydroxydecanoyl-[acyl-carrier protein]. (3R)-3-Hydroxydecanoyl-[acyl-carrier protein] + NADP+ <=> 3-Oxodecanoyl-[acp] + NADPH (R04534, EC 1.1.1.100). Catalysed by 3-oxoacyl-[acyl-carrier protein] reductase: fabG, DZC78_06775, DZC78_07250, DZC78_13405, DZC78_15645.
15. (3R)-3-Hydroxydecanoyl-[acyl-carrier protein] <=> trans-Dec-2-enoyl-[acp]. (3R)-3-Hydroxydecanoyl-[acyl-carrier protein] <=> trans-Dec-2-enoyl-[acp] + H2O (R04535, EC 4.2.1.59). Catalysed by UDP-3-O-[3-hydroxymyristoyl] N-acetylglucosamine deacetylase / 3-hydroxyacyl-[acyl-carrier-protein] dehydratase: DZC78_01750.
16. trans-Dec-2-enoyl-[acp] <=> Decanoyl-[acp]. Decanoyl-[acp] + NAD+ <=> trans-Dec-2-enoyl-[acp] + NADH + H+ (R04961, EC 1.3.1.9). Catalysed by enoyl-[acyl-carrier protein] reductase I: DZC78_00120; enoyl-[acyl-carrier protein] reductase II: DZC78_05560. Alternatively: Decanoyl-[acp] + NADP+ <=> trans-Dec-2-enoyl-[acp] + NADPH + H+ (R04962, EC 1.3.1.10). Catalysed by enoyl-[acyl-carrier protein] reductase I: DZC78_00120.
17. Decanoyl-[acp] + Malonyl-[acyl-carrier protein] => 3-Oxododecanoyl-[acp]. Decanoyl-[acp] + Malonyl-[acyl-carrier protein] <=> 3-Oxododecanoyl-[acp] + CO2 + Acyl-carrier protein (R04963, EC 2.3.1.179). Catalysed by 3-oxoacyl-[acyl-carrier-protein] synthase II: fabF.
18. 3-Oxododecanoyl-[acp] <=> (3R)-3-Hydroxydodecanoyl-[acyl-carrier protein]. (3R)-3-Hydroxydodecanoyl-[acyl-carrier protein] + NADP+ <=> 3-Oxododecanoyl-[acp] + NADPH + H+ (R04964, EC 1.1.1.100). Catalysed by 3-oxoacyl-[acyl-carrier protein] reductase: fabG, DZC78_06775, DZC78_07250, DZC78_13405, DZC78_15645.
19. (3R)-3-Hydroxydodecanoyl-[acyl-carrier protein] <=> trans-Dodec-2-enoyl-[acp]. (3R)-3-Hydroxydodecanoyl-[acyl-carrier protein] <=> trans-Dodec-2-enoyl-[acp] + H2O (R04965, EC 4.2.1.59). Catalysed by UDP-3-O-[3-hydroxymyristoyl] N-acetylglucosamine deacetylase / 3-hydroxyacyl-[acyl-carrier-protein] dehydratase: DZC78_01750.
20. trans-Dodec-2-enoyl-[acp] <=> Dodecanoyl-[acyl-carrier protein]. Dodecanoyl-[acyl-carrier protein] + NAD+ <=> trans-Dodec-2-enoyl-[acp] + NADH + H+ (R04724, EC 1.3.1.9). Catalysed by enoyl-[acyl-carrier protein] reductase I: DZC78_00120; enoyl-[acyl-carrier protein] reductase II: DZC78_05560. Alternatively: Dodecanoyl-[acyl-carrier protein] + NADP+ <=> trans-Dodec-2-enoyl-[acp] + NADPH + H+ (R04725, EC 1.3.1.10). Catalysed by enoyl-[acyl-carrier protein] reductase I: DZC78_00120.
21. Dodecanoyl-[acyl-carrier protein] + Malonyl-[acyl-carrier protein] => 3-Oxotetradecanoyl-[acp]. Dodecanoyl-[acyl-carrier protein] + Malonyl-[acyl-carrier protein] <=> 3-Oxotetradecanoyl-[acp] + CO2 + Acyl-carrier protein (R04726, EC 2.3.1.179). Catalysed by 3-oxoacyl-[acyl-carrier-protein] synthase II: fabF.
22. 3-Oxotetradecanoyl-[acp] <=> (3R)-3-Hydroxytetradecanoyl-[acyl-carrier protein]. (3R)-3-Hydroxytetradecanoyl-[acyl-carrier protein] + NADP+ <=> 3-Oxotetradecanoyl-[acp] + NADPH + H+ (R04566, EC 1.1.1.100). Catalysed by 3-oxoacyl-[acyl-carrier protein] reductase: fabG, DZC78_06775, DZC78_07250, DZC78_13405, DZC78_15645.
23. (3R)-3-Hydroxytetradecanoyl-[acyl-carrier protein] <=> trans-Tetradec-2-enoyl-[acp]. (3R)-3-Hydroxytetradecanoyl-[acyl-carrier protein] <=> trans-Tetradec-2-enoyl-[acp] + H2O (R04568, EC 4.2.1.59). Catalysed by UDP-3-O-[3-hydroxymyristoyl] N-acetylglucosamine deacetylase / 3-hydroxyacyl-[acyl-carrier-protein] dehydratase: DZC78_01750.
24. trans-Tetradec-2-enoyl-[acp] <=> Tetradecanoyl-[acp]. Tetradecanoyl-[acp] + NAD+ <=> trans-Tetradec-2-enoyl-[acp] + NADH + H+ (R04966, EC 1.3.1.9). Catalysed by enoyl-[acyl-carrier protein] reductase I: DZC78_00120; enoyl-[acyl-carrier protein] reductase II: DZC78_05560. Alternatively: Tetradecanoyl-[acp] + NADP+ <=> trans-Tetradec-2-enoyl-[acp] + NADPH + H+ (R04967, EC 1.3.1.10). Catalysed by enoyl-[acyl-carrier protein] reductase I: DZC78_00120.
25. Tetradecanoyl-[acp] + Malonyl-[acyl-carrier protein] => 3-Oxohexadecanoyl-[acp]. Tetradecanoyl-[acp] + Malonyl-[acyl-carrier protein] <=> 3-Oxohexadecanoyl-[acp] + CO2 + Acyl-carrier protein (R04968, EC 2.3.1.179). Catalysed by 3-oxoacyl-[acyl-carrier-protein] synthase II: fabF.
26. 3-Oxohexadecanoyl-[acp] <=> (3R)-3-Hydroxypalmitoyl-[acyl-carrier protein]. (3R)-3-Hydroxypalmitoyl-[acyl-carrier protein] + NADP+ <=> 3-Oxohexadecanoyl-[acp] + NADPH + H+ (R04543, EC 1.1.1.100). Catalysed by 3-oxoacyl-[acyl-carrier protein] reductase: fabG, DZC78_06775, DZC78_07250, DZC78_13405, DZC78_15645.
27. (3R)-3-Hydroxypalmitoyl-[acyl-carrier protein] <=> trans-Hexadec-2-enoyl-[acp]. (3R)-3-Hydroxypalmitoyl-[acyl-carrier protein] <=> trans-Hexadec-2-enoyl-[acp] + H2O (R04544, EC 4.2.1.59). Catalysed by UDP-3-O-[3-hydroxymyristoyl] N-acetylglucosamine deacetylase / 3-hydroxyacyl-[acyl-carrier-protein] dehydratase: DZC78_01750.
28. trans-Hexadec-2-enoyl-[acp] <=> Hexadecanoyl-[acp]. Hexadecanoyl-[acp] + NAD+ <=> trans-Hexadec-2-enoyl-[acp] + NADH + H+ (R04969, EC 1.3.1.9). Catalysed by enoyl-[acyl-carrier protein] reductase I: DZC78_00120; enoyl-[acyl-carrier protein] reductase II: DZC78_05560. Alternatively: Hexadecanoyl-[acp] + NADP+ <=> trans-Hexadec-2-enoyl-[acp] + NADPH + H+ (R04970, EC 1.3.1.10). Catalysed by enoyl-[acyl-carrier protein] reductase I: DZC78_00120.

Fatty acid biosynthesis, initiation (module M00082, complete in this genome)
1. Acetyl-CoA <=> Malonyl-CoA. ATP + Acetyl-CoA + HCO3- <=> ADP + Orthophosphate + Malonyl-CoA (R00742, EC 6.4.1.2). Catalysed by acetyl-CoA carboxylase, biotin carboxylase subunit: accC (DZC78_09755); acetyl-CoA carboxylase carboxyl transferase subunit alpha: DZC78_15250; acetyl-CoA carboxylase carboxyl transferase subunit beta: DZC78_12640; acetyl-CoA carboxylase biotin carboxyl carrier protein: accB (DZC78_09760).
2. Malonyl-CoA => Malonyl-[acyl-carrier protein]. Malonyl-CoA + Acyl-carrier protein <=> CoA + Malonyl-[acyl-carrier protein] (R01626, EC 2.3.1.39). Catalysed by [acyl-carrier-protein] S-malonyltransferase: fabD (DZC78_07755).
3. From the substrate of step 1: Acetyl-CoA => Acetyl-[acyl-carrier protein]. Reaction R01624. No gene is listed for this step.
4. Acetyl-[acyl-carrier protein] + Malonyl-[acyl-carrier protein] => Acetoacetyl-[acp]. Reaction R04355 (fabF), as in step 1 of module M00083.
- Alternative to steps 3-4: Acetyl-CoA + Malonyl-[acyl-carrier protein] => Acetoacetyl-[acp]. Acetyl-CoA + Malonyl-[acyl-carrier protein] <=> Acetoacetyl-[acp] + CoA + CO2 (R10707, EC 2.3.1.180). Catalysed by 3-oxoacyl-[acyl-carrier-protein] synthase III: DZC78_09765, DZC78_10460, DZC78_13595, DZC78_14630.

Further reactions
- Hexadecanoic acid => Palmitoyl-CoA. ATP + Hexadecanoic acid + CoA <=> AMP + Palmitoyl-CoA + Diphosphate (R01280, EC 6.2.1.3). Catalysed by long-chain-fatty-acid---CoA ligase: DZC78_05260.
- Acyl-[acyl-carrier protein] + Malonyl-[acyl-carrier protein] => 3-Oxoacyl-[acyl-carrier protein]. Acyl-[acyl-carrier protein] + Malonyl-[acyl-carrier protein] <=> 3-Oxoacyl-[acyl-carrier protein] + CO2 + Acyl-carrier protein (R02768, EC 2.3.1.179). Catalysed by 3-oxoacyl-[acyl-carrier-protein] synthase II: fabF.
- 3-Oxoacyl-[acyl-carrier protein] <=> (3R)-3-Hydroxyacyl-[acyl-carrier protein]. (3R)-3-Hydroxyacyl-[acyl-carrier protein] + NADP+ <=> 3-Oxoacyl-[acyl-carrier protein] + NADPH + H+ (R02767, EC 1.1.1.100). Catalysed by 3-oxoacyl-[acyl-carrier protein] reductase: fabG, DZC78_06775, DZC78_07250, DZC78_13405, DZC78_15645.
- (3R)-3-Hydroxyacyl-[acyl-carrier protein] <=> trans-2,3-Dehydroacyl-[acyl-carrier protein]. (3R)-3-Hydroxyacyl-[acyl-carrier protein] <=> trans-2,3-Dehydroacyl-[acyl-carrier protein] + H2O (R10208, EC 4.2.1.59). Catalysed by UDP-3-O-[3-hydroxymyristoyl] N-acetylglucosamine deacetylase / 3-hydroxyacyl-[acyl-carrier-protein] dehydratase: DZC78_01750.
- trans-2,3-Dehydroacyl-[acyl-carrier protein] <=> Acyl-[acyl-carrier protein]. Acyl-[acyl-carrier protein] + NAD+ <=> trans-2,3-Dehydroacyl-[acyl-carrier protein] + NADH + H+ (R01403, EC 1.3.1.9). Catalysed by enoyl-[acyl-carrier protein] reductase I: DZC78_00120; enoyl-[acyl-carrier protein] reductase II: DZC78_05560.
- trans-2,3-Dehydroacyl-[acyl-carrier protein] <=> Acyl-[acyl-carrier protein]. Acyl-[acyl-carrier protein] + NADP+ <=> trans-2,3-Dehydroacyl-[acyl-carrier protein] + NADPH + H+ (R01404, EC 1.3.1.10). Catalysed by enoyl-[acyl-carrier protein] reductase I: DZC78_00120.
- Hexadecanoyl-[acp] + Malonyl-[acyl-carrier protein] => 3-Oxostearoyl-[acp]. Hexadecanoyl-[acp] + Malonyl-[acyl-carrier protein] <=> 3-Oxostearoyl-[acp] + Acyl-carrier protein + CO2 (R07762, EC 2.3.1.179). Catalysed by 3-oxoacyl-[acyl-carrier-protein] synthase II: fabF.
- 3-Oxostearoyl-[acp] <=> (3R)-3-Hydroxyoctadecanoyl-[acyl-carrier protein]. 3-Oxostearoyl-[acp] + NADPH + H+ <=> (3R)-3-Hydroxyoctadecanoyl-[acyl-carrier protein] + NADP+ (R07763, EC 1.1.1.100). Catalysed by 3-oxoacyl-[acyl-carrier protein] reductase: fabG, DZC78_06775, DZC78_07250, DZC78_13405, DZC78_15645.
- (2E)-Octadecenoyl-[acp] <=> Octadecanoyl-[acyl-carrier protein]. (2E)-Octadecenoyl-[acp] + NADH + H+ <=> Octadecanoyl-[acyl-carrier protein] + NAD+ (R07765, EC 1.3.1.9). Catalysed by enoyl-[acyl-carrier protein] reductase I: DZC78_00120; enoyl-[acyl-carrier protein] reductase II: DZC78_05560.
- Octadecanoyl-[acyl-carrier protein] => Oleoyl-[acyl-carrier protein]. Octadecanoyl-[acyl-carrier protein] + 2 Reduced ferredoxin + Oxygen + 2 H+ <=> Oleoyl-[acyl-carrier protein] + 2 Oxidized ferredoxin + 2 H2O (R03370, EC 1.14.19.2). Catalysed by acyl-[acyl-carrier protein] desaturase: DZC78_10925.
- Hexadecanoyl-[acp] => Hexadecenoyl-[acyl-carrier protein]. Hexadecanoyl-[acp] + 2 Reduced ferredoxin + Oxygen + 2 H+ <=> Hexadecenoyl-[acyl-carrier protein] + 2 Oxidized ferredoxin + 2 H2O (R08161, EC 1.14.19.2). Catalysed by acyl-[acyl-carrier protein] desaturase: DZC78_10925.
- Long-chain fatty acid => Long-chain acyl-CoA. ATP + Long-chain fatty acid + CoA <=> AMP + Diphosphate + Long-chain acyl-CoA (R00390, EC 6.2.1.3). Catalysed by long-chain-fatty-acid---CoA ligase: DZC78_05260.

Other genes on the map
- DZC78_09530: acyl carrier protein [K02078]

Compounds on the reference map, across all species
Acetyl-CoA; Malonyl-CoA; Palmitoyl-CoA; Acyl-[acyl-carrier protein]; Acyl-carrier protein; Hexadecanoic acid; Malonate; Long-chain fatty acid; 3-Oxoacyl-[acyl-carrier protein]; trans-2,3-Dehydroacyl-[acyl-carrier protein]; (9Z)-Octadecenoic acid; Oleoyl-[acyl-carrier protein]; Malonyl-[acyl-carrier protein]; (3R)-3-Hydroxyacyl-[acyl-carrier protein]; Octadecanoic acid; Decanoic acid; Dodecanoic acid; Long-chain acyl-CoA; Acetyl-[acyl-carrier protein]; Octadecanoyl-[acyl-carrier protein]; cis-Dec-3-enoyl-[acp]; But-2-enoyl-[acyl-carrier protein]; (3R)-3-Hydroxybutanoyl-[acyl-carrier protein]; (3R)-3-Hydroxydecanoyl-[acyl-carrier protein]; (3R)-3-Hydroxyoctanoyl-[acyl-carrier protein]; (3R)-3-Hydroxypalmitoyl-[acyl-carrier protein]; (3R)-3-Hydroxytetradecanoyl-[acyl-carrier protein]; Dodecanoyl-[acyl-carrier protein]; Acetoacetyl-[acp]; Butyryl-[acp]; 3-Oxohexanoyl-[acp]; (3R)-3-Hydroxyhexanoyl-[acyl-carrier protein]; trans-Hex-2-enoyl-[acp]; Hexanoyl-[acp]; 3-Oxooctanoyl-[acp]; trans-Oct-2-enoyl-[acp]; Octanoyl-[acp]; 3-Oxodecanoyl-[acp]; trans-Dec-2-enoyl-[acp]; Decanoyl-[acp]; 3-Oxododecanoyl-[acp]; (3R)-3-Hydroxydodecanoyl-[acyl-carrier protein]; trans-Dodec-2-enoyl-[acp]; 3-Oxotetradecanoyl-[acp]; trans-Tetradec-2-enoyl-[acp]; Tetradecanoyl-[acp]; 3-Oxohexadecanoyl-[acp]; trans-Hexadec-2-enoyl-[acp]; Hexadecanoyl-[acp]; Octanoic acid; Tetradecanoic acid; (9Z)-Hexadecenoic acid; 3-Oxostearoyl-[acp]; (3R)-3-Hydroxyoctadecanoyl-[acyl-carrier protein]; (2E)-Octadecenoyl-[acp]; Hexadecenoyl-[acyl-carrier protein]; Long-chain acyl-[acyl-carrier protein]; n-7 Unsaturated acyl-[acyl-carrier protein]

Modules complete in this genome
- beta-Oxidation, acyl-CoA synthesis (M00086)
- Fatty acid biosynthesis, initiation (M00082)
- Fatty acid biosynthesis, elongation (M00083)

Related pathways
- Citrate cycle (TCA cycle); Fatty acid degradation; beta-Alanine metabolism; Glycerolipid metabolism; Glycerophospholipid metabolism; Pyruvate metabolism; Lipoic acid metabolism
